One subsystem of EMBL GEMs Thiobacillus thioparus DSM 505, a genome-scale metabolic model of Thiobacillus thioparus DSM 505: 3 reactions and 2 genes.
The model file names no subsystems; reactions are grouped by the subsystem or pathway that their identifiers have in BiGG, VMH, KEGG or MetaCyc, so a group may be only a fragment of its pathway.

1. HSDx, EC 1.1.1.3
   L-Homoserine + NAD+ <-> L-Aspartate 4-semialdehyde + H+ + NADH  (cytosol)
   Genes: WP_018507659.1

2. L-allo-Threonine Aldolase, EC 4.1.2.5
   L-Allo-threonine -> Acetaldehyde + Glycine  (cytosol)
   Genes: WP_018506840.1

3. Threonine aldolase, EC 4.1.2.5
   L-Threonine -> Acetaldehyde + Glycine  (cytosol)
   Genes: WP_018506840.1

Genes: WP_018507659.1, WP_018506840.1

Subsystem: Glycine, serine, alanine, and threonine metabolism